Organism: Leptolyngbya boryana NIES-2135. Proteins placed by automatic annotation (unreviewed entries).

Member: anhydro-N-acetylmuramic acid kinase (EC 2.7.1.170). Genes: anmK (NIES2135_22540, A0A1Z4JFC3)
  1,6-anhydro-N-acetyl-beta-muramate + ATP + H2O = N-acetyl-D-muramate 6-phosphate + ADP + H(+) [RHEA:24952]

Pathway: peptidoglycan recycling (cell wall biogenesis) in Leptolyngbya boryana NIES-2135.
